Alanine, aspartate and glutamate metabolism - Pseudomonas hamedanensis
KEGG pathway phv00250
Organism: Pseudomonas hamedanensis (Prokaryotes > Bacteria > other Gammaproteobacteria > Pseudomonas)
The steps and any description are KEGG's general ones. This genome's genes are matched to them by orthology.
Class: Metabolism > Amino acid metabolism

[Reactions]
* 4-Aminobutanoate <=> Succinate semialdehyde. 4-Aminobutanoate + 2-Oxoglutarate <=> Succinate semialdehyde + L-Glutamate (R01648, EC 2.6.1.19). Catalysed by 5-aminovalerate/4-aminobutyrate aminotransferase: gabT (HU739_016490).
* Succinate semialdehyde => Succinate. Succinate semialdehyde + NAD+ + H2O <=> Succinate + NADH + H+ (R00713, EC 1.2.1.16, 1.2.1.24). Catalysed by succinate-semialdehyde dehydrogenase / glutarate-semialdehyde dehydrogenase: gabD (HU739_016495); succinate-semialdehyde dehydrogenase: HU739_005970.
* Succinate semialdehyde => Succinate. Succinate semialdehyde + NADP+ + H2O <=> Succinate + NADPH + H+ (R00714, EC 1.2.1.16, 1.2.1.79). Catalysed by succinate-semialdehyde dehydrogenase / glutarate-semialdehyde dehydrogenase: gabD; succinate-semialdehyde dehydrogenase: HU739_005970.
* L-Glutamate <=> Ammonia + 2-Oxoglutarate. L-Glutamate + NAD+ + H2O <=> 2-Oxoglutarate + Ammonia + NADH + H+ (R00243, EC 1.4.1.2). Catalysed by glutamate dehydrogenase: HU739_005595.
* L-Glutamate <=> Ammonia + 2-Oxoglutarate. L-Glutamate + NADP+ + H2O <=> 2-Oxoglutarate + Ammonia + NADPH + H+ (R00248, EC 1.4.1.13, 1.4.1.4). Catalysed by glutamate dehydrogenase (NADP+): gdhA (HU739_025090); glutamate synthase (NADPH) large chain: gltB (HU739_015510); glutamate synthase (NADPH) small chain: HU739_015505.
* L-Glutamine + 2-Oxoglutarate => L-Glutamate. 2 L-Glutamate + NADP+ <=> L-Glutamine + 2-Oxoglutarate + NADPH + H+ (R00114, EC 1.4.1.13). Catalysed by glutamate synthase (NADPH) large chain: gltB; glutamate synthase (NADPH) small chain: HU739_015505.
* L-Glutamate => L-Glutamine. ATP + L-Glutamate + Ammonia <=> ADP + Orthophosphate + L-Glutamine (R00253, EC 6.3.1.2). Catalysed by glutamine synthetase: HU739_004495, HU739_006890, HU739_006955, HU739_007200, glnA (HU739_015865), HU739_019210, HU739_019220, HU739_021925.
* L-Glutamine => Ammonia + L-Glutamate. L-Glutamine + H2O <=> L-Glutamate + Ammonia (R00256, EC 3.5.1.2, 3.5.1.38, 6.3.5.5). Catalysed by glutaminase: glsB (HU739_006295); carbamoyl-phosphate synthase large subunit: carB (HU739_013765); carbamoyl-phosphate synthase small subunit: carA (HU739_013770); glutamin-(asparagin-)ase: HU739_007940.
* L-Glutamine => Carbamoyl phosphate. 2 ATP + L-Glutamine + HCO3- + H2O <=> 2 ADP + Orthophosphate + L-Glutamate + Carbamoyl phosphate (R00575, EC 6.3.5.5). Catalysed by carbamoyl-phosphate synthase large subunit: carB; carbamoyl-phosphate synthase small subunit: carA.
* 2-Oxoglutaramate => 2-Oxoglutarate. 2-Oxoglutaramate + H2O <=> 2-Oxoglutarate + Ammonia (R00269, EC 3.5.1.3). Catalysed by omega-amidase: HU739_023650.
* L-Glutamine => D-Glucosamine 6-phosphate. L-Glutamine + D-Fructose 6-phosphate <=> L-Glutamate + D-Glucosamine 6-phosphate (R00768, EC 2.6.1.16). Catalysed by glutamine---fructose-6-phosphate transaminase (isomerizing): HU739_012470, glmS (HU739_017725).
* L-Glutamine => 5-Phosphoribosylamine. 5-Phosphoribosylamine + Diphosphate + L-Glutamate <=> L-Glutamine + 5-Phospho-alpha-D-ribose 1-diphosphate + H2O (R01072, EC 2.4.2.14). Catalysed by amidophosphoribosyltransferase: purF (HU739_008070).
* (S)-1-Pyrroline-5-carboxylate <=> L-Glutamate. (S)-1-Pyrroline-5-carboxylate + NAD+ + 2 H2O <=> L-Glutamate + NADH + H+ (R00707, EC 1.2.1.88). Catalysed by RHH-type transcriptional regulator, proline utilization regulon repressor / proline dehydrogenase / delta 1-pyrroline-5-carboxylate dehydrogenase: putA (HU739_015290).
* (S)-1-Pyrroline-5-carboxylate <=> L-Glutamate. (S)-1-Pyrroline-5-carboxylate + NADP+ + 2 H2O <=> L-Glutamate + NADPH + H+ (R00708, EC 1.2.1.88). Catalysed by RHH-type transcriptional regulator, proline utilization regulon repressor / proline dehydrogenase / delta 1-pyrroline-5-carboxylate dehydrogenase: putA.
* L-Alanine <=> Pyruvate. L-Alanine + 2-Oxoglutarate <=> Pyruvate + L-Glutamate (R00258, EC 2.6.1.2). Catalysed by alanine-synthesizing transaminase: HU739_020565.
* 2-Oxosuccinamate => Oxaloacetate. 2-Oxosuccinamate + H2O <=> Oxaloacetate + Ammonia (R00348, EC 3.5.1.3). Catalysed by omega-amidase: HU739_023650.
* L-Aspartate <=> Oxaloacetate. L-Aspartate + 2-Oxoglutarate <=> Oxaloacetate + L-Glutamate (R00355, EC 2.6.1.1). Catalysed by aspartate aminotransferase: HU739_010115.
* L-Aspartate => Oxaloacetate. L-Aspartate + H2O + Oxygen <=> Oxaloacetate + Ammonia + Hydrogen peroxide (R00357, EC 1.4.3.16). Catalysed by L-aspartate oxidase: nadB (HU739_010790).
* L-Asparagine => L-Aspartate. L-Asparagine + H2O <=> L-Aspartate + Ammonia (R00485, EC 3.5.1.1, 3.5.1.38). Catalysed by L-asparaginase: HU739_018125; glutamin-(asparagin-)ase: HU739_007940.
* L-Aspartate => Fumarate. L-Aspartate <=> Fumarate + Ammonia (R00490, EC 4.3.1.1). Catalysed by aspartate ammonia-lyase: aspA (HU739_018135).
* L-Aspartate <=> L-Asparagine. ATP + L-Aspartate + L-Glutamine + H2O <=> AMP + Diphosphate + L-Asparagine + L-Glutamate (R00578, EC 6.3.5.4). Catalysed by asparagine synthase (glutamine-hydrolysing): HU739_021100.
* L-Aspartate => N6-(1,2-Dicarboxyethyl)-AMP. GTP + IMP + L-Aspartate <=> GDP + Orthophosphate + N6-(1,2-Dicarboxyethyl)-AMP (R01135, EC 6.3.4.4). Catalysed by adenylosuccinate synthase: HU739_014900.
* N6-(1,2-Dicarboxyethyl)-AMP => Fumarate. N6-(1,2-Dicarboxyethyl)-AMP <=> Fumarate + AMP (R01083, EC 4.3.2.2). Catalysed by adenylosuccinate lyase: purB (HU739_001475).
* L-Aspartate => N-Carbamoyl-L-aspartate. Carbamoyl phosphate + L-Aspartate <=> Orthophosphate + N-Carbamoyl-L-aspartate (R01397, EC 2.1.3.2). Catalysed by aspartate carbamoyltransferase catalytic subunit: HU739_019650.
* L-Aspartate => N-(L-Arginino)succinate. ATP + L-Citrulline + L-Aspartate <=> AMP + Diphosphate + N-(L-Arginino)succinate (R01954, EC 6.3.4.5). Catalysed by argininosuccinate synthase: HU739_023245.
* N-(L-Arginino)succinate => Fumarate. N-(L-Arginino)succinate <=> Fumarate + L-Arginine (R01086, EC 4.3.2.1). Catalysed by argininosuccinate lyase: argH (HU739_018855).

[Compounds on the reference map, across all species]
Ammonia; Pyruvate; L-Glutamate; 2-Oxoglutarate; Oxaloacetate; L-Alanine; Succinate; L-Aspartate; L-Glutamine; Fumarate; L-Asparagine; Citrate; Carbamoyl phosphate; Succinate semialdehyde; 4-Aminobutanoate; D-Glucosamine 6-phosphate; D-Aspartate; N-Carbamoyl-L-aspartate; 2-Oxoglutaramate; N-Acetyl-L-aspartate; 2-Oxosuccinamate; 5-Phosphoribosylamine; N-(L-Arginino)succinate; N6-(1,2-Dicarboxyethyl)-AMP; (S)-1-Pyrroline-5-carboxylate; N-Acetylaspartylglutamate; beta-Citryl-L-glutamate; N-Acetylaspartylglutamylglutamate

[Related pathways]
* Glycolysis / Gluconeogenesis; Citrate cycle (TCA cycle); Arginine biosynthesis; Purine metabolism; Pyrimidine metabolism; Glycine, serine and threonine metabolism; Monobactam biosynthesis; Lysine biosynthesis; Arginine and proline metabolism; Histidine metabolism; beta-Alanine metabolism; Cyanoamino acid metabolism; D-Amino acid metabolism; Glutathione metabolism; Amino sugar and nucleotide sugar metabolism; Pyruvate metabolism; Glyoxylate and dicarboxylate metabolism; Butanoate metabolism; C5-Branched dibasic acid metabolism; Nicotinate and nicotinamide metabolism; Pantothenate and CoA biosynthesis; Porphyrin metabolism; Nitrogen metabolism
